Acetyl-CoA biosynthesis in Lacicoccus qingdaonensis

Class: Metabolic intermediate biosynthesis. Proteins placed by automatic annotation (unreviewed entries).

Sub-pathway: acetyl-CoA from acetate
Step 1 of 2: acetate kinase (EC 2.7.2.1). Genes: ackA (SAMN05216216_10752, A0A1G9E180)
  acetate + ATP = acetyl phosphate + ADP [RHEA:11352]
Step 2 of 2: phosphate acetyltransferase (EC 2.3.1.8). Genes: SAMN05216216_10565 (A0A1G9D5S6)
  acetyl-CoA + phosphate = acetyl phosphate + CoA [RHEA:19521]

Not placed at a step:
Other members. Genes: SAMN05216216_104147 (A0A1G9CQ91)
